Pathway: Arachidonic acid metabolism - Wallemia ichthyophaga
KEGG pathway wic00590
Organism: Wallemia ichthyophaga (Eukaryotes > Fungi > Basidiomycetes > Wallemiomycetes)
The steps and any description are KEGG's general ones. This genome's genes are matched to them by orthology.
Class: Metabolism > Lipid metabolism

Reactions:
* Leukotriene A4 => Leukotriene B4. Leukotriene A4 + H2O <=> Leukotriene B4 (R03057, EC 3.3.2.6). Catalysed by leukotriene-A4 hydrolase: J056_003334.
* Leukotriene C4 => Leukotriene D4. Leukotriene C4 + H2O <=> Leukotriene D4 + L-Glutamate (R09875, EC 3.4.19.14). Catalysed by gamma-glutamyltranspeptidase / glutathione hydrolase / leukotriene-C4 hydrolase: J056_001089.
* 14,15-EET => 14,15-DHET. 14,15-EET + H2O <=> 14,15-DHET (R07108, EC 3.3.2.10). Catalysed by soluble epoxide hydrolase / lipid-phosphate phosphatase: J056_000814.
* 11,12-EET => 11,12-DHET. 11,12-EET + H2O <=> 11,12-DHET (R07109, EC 3.3.2.10). Catalysed by soluble epoxide hydrolase / lipid-phosphate phosphatase: J056_000814.
* 8,9-EET => 8,9-DHET. 8,9-EET + H2O <=> 8,9-DHET (R07110, EC 3.3.2.10). Catalysed by soluble epoxide hydrolase / lipid-phosphate phosphatase: J056_000814.
* 5,6-EET => 5,6-DHET. 5,6-EET + H2O <=> 5,6-DHET (R07111, EC 3.3.2.10). Catalysed by soluble epoxide hydrolase / lipid-phosphate phosphatase: J056_000814.
